Gibberellin biosynthesis II (early C-3 hydroxylation)

Organism: Oryza barthii
Source: Plant Reactome R-OBA-1119377; GO: gibberellin biosynthetic process (GO:0009686)

Inferred computationally, by protein orthology, from the curated rice pathway; names of forms and residue numbers follow that pathway's proteins.

Parent pathway: Hormone signaling, transport, and metabolism

Steps in order:

1. GA14+O2+alpha-ketoglutarate->GA37+CO2+succinate
Inputs: GA14 + O2 + 2OG
Outputs: GA37 + CO2 + SUCCA
Location: cytosol
Where:
  GA14 = gibberellin A14
  2OG = 2-oxoglutarate(2-)
  GA37 = gibberellin A37
  SUCCA = succinate(2-)
Leads to: step 2

2. GA37+alpha-ketoglutarate+O2->GA36+succinate+CO2+H2O
Inputs: GA37 + 2OG + O2
Outputs: GA36 + SUCCA + CO2 + H2O
Location: cytosol
Where:
  GA36 = gibberellin A36
Leads to: step 3

3. GA36+O2+alpha-ketoglutarate->GA4+succinate+CO2
Inputs: GA36 + O2 + 2OG
Outputs: GA4 + SUCCA + CO2
Location: cytosol
Where:
  GA4 = gibberellin A4